Proline degradation in Natronococcus occultus SP4

Genome GCF_000328685.1 (Euryarchaeota); 2 of 2 orthologous groups present.

- AdhE, Succinate-semialdehyde dehydrogenase (COG1012; EC 1.2.1.16): NATOC_RS03665 (WP_015320070.1, 483 aa), NATOC_RS09740 (WP_015321266.1, 494 aa), NATOC_RS10800 (WP_015321476.1, 465 aa), NATOC_RS15070 (WP_015322332.1, 482 aa), NATOC_RS15140 (WP_015322346.1, 493 aa), NATOC_RS15875 (WP_015322497.1, 503 aa), NATOC_RS19025 (WP_015323110.1, 533 aa), NATOC_RS20780 (WP_015323463.1, 510 aa)
  (1) succinate semialdehyde + NADP(+) + H2O = succinate + NADPH + 2 H(+). (2) succinate semialdehyde + NAD(+) + H2O = succinate + NADH + 2 H(+)
- PutA, Proline dehydrogenase (COG0506; EC 1.5.5.2): NATOC_RS12595 (WP_015321827.1, 278 aa)
  L-proline + a quinone = (S)-1-pyrroline-5-carboxylate + a quinol + H(+)
